Mevalonate pathway

Organism: Selaginella moellendorffii
Source: Plant Reactome R-SMO-1119615; GO: isoprenoid biosynthetic process (GO:0008299)

Inferred computationally, by protein orthology, from the curated rice pathway; names of forms and residue numbers follow that pathway's proteins.

Part of: Secondary metabolism

Steps, following the curated links (steps without a link are placed after those that make their inputs):

Step 1. Hydroxymethylglutaryl-CoA reductase (NADPH)
Inputs: bHMG-CoA + 2 NADPH
Outputs: CoA-SH + 2 NADP+ + (R)-mevalonate
Location: cytosol
Catalyst: Homologues of 3-hydroxy-3-methylglutaryl-coenzyme A reductase (LOC_OS08G40180.1), hydroxymethylglutaryl-CoA reductase (NADPH) activity (EC 1.1.1.34)
Where:
  bHMG-CoA = (3S)-3-hydroxy-3-methylglutaryl-CoA(5-)
  CoA-SH = coenzyme A(4-)
  (R)-mevalonate = mevalonic acid
  Homologues of 3-hydroxy-3-methylglutaryl-coenzyme A reductase (LOC_OS08G40180.1) = any of LOC9660334, LOC9638618
Followed by: step 2

Step 2. mevalonate kinase
Inputs: (R)-mevalonate + ATP
Outputs: MVA5P + ADP
Location: cytosol
Catalyst: Homologues of phosphomevalonate kinase (LOC_OS10G18220.1), mevalonate kinase activity (EC 2.7.1.36)
Where:
  MVA5P = (R)-5-phosphonatomevalonate(3-)
  Homologues of phosphomevalonate kinase (LOC_OS10G18220.1) = any of LOC9653077, LOC9652407, LOC9653076

Step 3. Acetyl-CoA C-acetyltransferase
Inputs: 2 Ac-CoA
Outputs: ACA-CoA + CoA-SH
Location: cytosol
Catalyst: Homologues of acetyl-CoA acetyltransferase (LOC_OS09G07830.1), acetyl-CoA C-acetyltransferase activity (EC 2.3.1.9)
Where:
  Ac-CoA = acetyl-CoA(4-)
  ACA-CoA = acetoacetyl-CoA(4-)
  Homologues of acetyl-CoA acetyltransferase (LOC_OS09G07830.1) = any of LOC9657075, LOC9651237

Step 4. isopentenyl-diphosphate delta-isomerase
Inputs: IPPP
Outputs: DMAPP
Location: plastid stroma
Catalyst: Homologues of hydrolase (LOC_OS07G36190.1), isopentenyl-diphosphate delta-isomerase activity (EC 5.3.3.2)
Where:
  IPPP = isopentenyl diphosphate(3-)
  DMAPP = prenyl diphosphate
  Homologues of hydrolase (LOC_OS07G36190.1) = any of LOC9634982, LOC9641992
Follows, from another pathway: 1-hydroxy-2-methyl-2-(E)-butenyl 4-diphosphate+NAD(P)H+H+->delta3-isopentenyl-PP+NAD(P)++H2O (in Methylerythritol phosphate pathway)

Members (9): LOC9634982, LOC9638618, LOC9641992, LOC9651237, LOC9652407, LOC9653076, LOC9653077, LOC9657075, LOC9660334